RNA processing > RNA 3'-end processing > mRNA polyadenylation > poly(A) RNA polymerase activity
Daucus carota, MapMan bin assignment (PLAZA 5.0)

Identifier: 16.3.1.1
Parent bin: RNA processing > RNA 3'-end processing > mRNA polyadenylation
Child terms with annotated genes: RNA processing > RNA 3'-end processing > mRNA polyadenylation > poly(A) RNA polymerase activity > poly(A) RNA polymerase (6); RNA processing > RNA 3'-end processing > mRNA polyadenylation > poly(A) RNA polymerase activity > poly(A) RNA polymerase regulatory protein (3)

RNA processing > RNA 3'-end processing > mRNA polyadenylation > poly(A) RNA polymerase activity > poly(A) RNA polymerase (6):
DCAR_025627 DCAR_007587 DCAR_015155 DCAR_021652 DCAR_026355 DCAR_007589

RNA processing > RNA 3'-end processing > mRNA polyadenylation > poly(A) RNA polymerase activity > poly(A) RNA polymerase regulatory protein (3):
DCAR_003497, DCAR_014648, DCAR_014649
